Organism: Furnarius figulus. Proteins placed by automatic annotation (unreviewed entries).

Other members. Genes: Bhmt (FURFIG_R11268, A0A7K5AUH8)

Pathway: L-methionine biosynthesis via de novo pathway (amino-acid biosynthesis) in Furnarius figulus.
